MapMan bin: Vesicle trafficking > exocytic trafficking > secretory vesicle trafficking > ECHIDNA-YIP trafficking complex > component YIP4
Species: Tripterygium wilfordii
Database: MapMan bin assignment (PLAZA 5.0)
Identifier: 22.5.3.2.2
Parent bin: Vesicle trafficking > exocytic trafficking > secretory vesicle trafficking > ECHIDNA-YIP trafficking complex

Genes assigned to this bin (2):
- TWI12G0425
- TWI12G0523
